L-kynurenine degradation in Flavisolibacter ginsengisoli DSM 18119

Class: Amino-acid degradation. Proteins placed by automatic annotation (unreviewed entries).

Sub-pathway: L-alanine and anthranilate from L-kynurenine
Step 1 of 1: kynureninase (EC 3.7.1.3). Genes: kynU (SAMN02745131_02718, A0A1M5BX13)
  3-hydroxy-L-kynurenine + H2O = 3-hydroxyanthranilate + L-alanine + H(+) [RHEA:25143]
  L-kynurenine + H2O = anthranilate + L-alanine + H(+) [RHEA:16813]
